Organism: Chinchilla lanigera
Source: Rat Genome Database Pathway Ontology annotations
Evidence codes: ISO sequence orthology

Genes annotated directly: ISO from SMPDB (13):
Ugdh, Pgm1, Ugp2, Si, Gusb, Gys2, Pygl, Gbe1, Gck, Agl, Hk2, Gpi, Pgm2l1

Pathway: congenital sucrase-isomaltase deficiency pathway
A congenital disorder of sucrose metabolism resulting from mutations in the enzyme involved in the hydrolysis of dietary sugars.
Identifier: PW:0001648
Synonyms: Sucrase-isomaltase deficiency pathway
Parent terms: is a inborn error of carbohydrate metabolism pathway
